# Chromatin organisation > nucleosome remodeling > other chromatin remodeling activities > Rad54-like group

Organism: Lotus japonicus
Source: MapMan bin assignment (MapMan store resource 543)

Chromatin organisation > nucleosome remodeling > other chromatin remodeling activities > Rad54-like group > chromatin remodeling factor (RAD54) (1):
- lotjagi2g1v0461900

Chromatin organisation > nucleosome remodeling > other chromatin remodeling activities > Rad54-like group > chromatin remodeling factor (ATRX) (1):
- lotjagi5g1v0210000_lc

Identifier: 12.4.8.1
Parent bin: Chromatin organisation > nucleosome remodeling > other chromatin remodeling activities
Child terms with annotated genes: Chromatin organisation > nucleosome remodeling > other chromatin remodeling activities > Rad54-like group > chromatin remodeling factor (RAD54) (1); Chromatin organisation > nucleosome remodeling > other chromatin remodeling activities > Rad54-like group > chromatin remodeling factor (ATRX) (1)
